MapMan bin: Multi-process regulation > Programmed Cell Death (PCD) system > PCD regulatory protein (CAD1)
Species: Zea mays
Database: MapMan bin assignment (PLAZA 5.0)
Identifier: 27.2.11
Parent bin: Multi-process regulation > Programmed Cell Death (PCD) system

Genes assigned to this bin (2):
- LOC100283592 (MAC/Perforin domain containing protein)
- LOC100381712 (uncharacterized LOC100381712)
